Pathway: Lysine biosynthesis - Acinetobacter variabilis
KEGG pathway avb00300
Organism: Acinetobacter variabilis (Prokaryotes > Bacteria > other Gammaproteobacteria > Acinetobacter)
Derived from the reference map by orthology, which does not show that the pathway is active here.
Class: Metabolism > Amino acid metabolism

Lysine biosynthesis, succinyl-DAP pathway, aspartate => lysine (module M00016, complete in this genome):
1) L-Aspartate => 4-Phospho-L-aspartate. ATP + L-Aspartate <=> ADP + 4-Phospho-L-aspartate (R00480, EC 2.7.2.4). Catalysed by aspartate kinase: lysC (RYU24_11010).
2) 4-Phospho-L-aspartate => L-Aspartate 4-semialdehyde. L-Aspartate 4-semialdehyde + Orthophosphate + NADP+ <=> 4-Phospho-L-aspartate + NADPH + H+ (R02291, EC 1.2.1.11). Catalysed by aspartate-semialdehyde dehydrogenase: asd (RYU24_26720).
3) L-Aspartate 4-semialdehyde => (2S,4S)-4-Hydroxy-2,3,4,5-tetrahydrodipicolinate. L-Aspartate 4-semialdehyde + Pyruvate <=> (2S,4S)-4-Hydroxy-2,3,4,5-tetrahydrodipicolinate + H2O (R10147, EC 4.3.3.7). Catalysed by 4-hydroxy-tetrahydrodipicolinate synthase: dapA (RYU24_29610).
4) (2S,4S)-4-Hydroxy-2,3,4,5-tetrahydrodipicolinate => 2,3,4,5-Tetrahydrodipicolinate. 2,3,4,5-Tetrahydrodipicolinate + NAD+ + H2O <=> (2S,4S)-4-Hydroxy-2,3,4,5-tetrahydrodipicolinate + NADH + H+ (R04198, EC 1.17.1.8). Catalysed by 4-hydroxy-tetrahydrodipicolinate reductase: dapB (RYU24_00500). Alternatively: 2,3,4,5-Tetrahydrodipicolinate + NADP+ + H2O <=> (2S,4S)-4-Hydroxy-2,3,4,5-tetrahydrodipicolinate + NADPH + H+ (R04199, EC 1.17.1.8). Catalysed by 4-hydroxy-tetrahydrodipicolinate reductase: dapB.
5) 2,3,4,5-Tetrahydrodipicolinate => N-Succinyl-2-L-amino-6-oxoheptanedioate. Succinyl-CoA + 2,3,4,5-Tetrahydrodipicolinate + H2O <=> CoA + N-Succinyl-2-L-amino-6-oxoheptanedioate (R04365, EC 2.3.1.117). Catalysed by 2,3,4,5-tetrahydropyridine-2,6-dicarboxylate N-succinyltransferase: dapD (RYU24_10020).
6) N-Succinyl-2-L-amino-6-oxoheptanedioate <=> N-Succinyl-LL-2,6-diaminoheptanedioate. N-Succinyl-LL-2,6-diaminoheptanedioate + 2-Oxoglutarate <=> N-Succinyl-2-L-amino-6-oxoheptanedioate + L-Glutamate (R04475, EC 2.6.1.17). Catalysed by acetylornithine/N-succinyldiaminopimelate aminotransferase: argD (RYU24_19910); N-succinyldiaminopimelate aminotransferase: dapL (RYU24_11330).
7) N-Succinyl-LL-2,6-diaminoheptanedioate => LL-2,6-Diaminoheptanedioate. N-Succinyl-LL-2,6-diaminoheptanedioate + H2O <=> Succinate + LL-2,6-Diaminoheptanedioate (R02734, EC 3.5.1.18). Catalysed by succinyl-diaminopimelate desuccinylase: dapE (RYU24_07900).
8) LL-2,6-Diaminoheptanedioate <=> meso-2,6-Diaminoheptanedioate (R02735, EC 5.1.1.7). Catalysed by diaminopimelate epimerase: dapF (RYU24_09330).
9) meso-2,6-Diaminoheptanedioate => L-Lysine. meso-2,6-Diaminoheptanedioate <=> L-Lysine + CO2 (R00451, EC 4.1.1.20). Catalysed by diaminopimelate decarboxylase: lysA (RYU24_09320).

Further reactions:
meso-2,6-Diaminoheptanedioate => UDP-N-acetylmuramoyl-L-alanyl-gamma-D-glutamyl-meso-2,6-diaminopimelate. ATP + UDP-N-acetylmuramoyl-L-alanyl-D-glutamate + meso-2,6-Diaminoheptanedioate <=> ADP + Orthophosphate + UDP-N-acetylmuramoyl-L-alanyl-gamma-D-glutamyl-meso-2,6-diaminopimelate (R02788, EC 6.3.2.13). Catalysed by UDP-N-acetylmuramoyl-L-alanyl-D-glutamate--2,6-diaminopimelate ligase: murE (RYU24_03330).
UDP-N-acetylmuramoyl-L-alanyl-gamma-D-glutamyl-meso-2,6-diaminopimelate => UDP-N-acetylmuramoyl-L-alanyl-D-glutamyl-6-carboxy-L-lysyl-D-alanyl-D-alanine. ATP + UDP-N-acetylmuramoyl-L-alanyl-gamma-D-glutamyl-meso-2,6-diaminopimelate + D-Alanyl-D-alanine <=> ADP + Orthophosphate + UDP-N-acetylmuramoyl-L-alanyl-D-glutamyl-6-carboxy-L-lysyl-D-alanyl-D-alanine (R04617, EC 6.3.2.10). Catalysed by UDP-N-acetylmuramoyl-tripeptide--D-alanyl-D-alanine ligase: murF (RYU24_03340).
L-Homoserine <=> L-Aspartate 4-semialdehyde. L-Homoserine + NAD+ <=> L-Aspartate 4-semialdehyde + NADH + H+ (R01773, EC 1.1.1.3). Catalysed by homoserine dehydrogenase: hom (RYU24_02660).
L-Homoserine <=> L-Aspartate 4-semialdehyde. L-Homoserine + NADP+ <=> L-Aspartate 4-semialdehyde + NADPH + H+ (R01775, EC 1.1.1.3). Catalysed by homoserine dehydrogenase: hom.

Modules complete in this genome:
Lysine biosynthesis, succinyl-DAP pathway, aspartate => lysine (M00016)
